A KEGG organism pathway
Organism: Campylobacter californiensis (Prokaryotes > Bacteria > Campylobacterota > Campylobacter)
Genes are placed on KEGG's reference pathway by orthology. The organism may not use every step.

## Reactions
  Acyl phosphate + sn-Glycerol 3-phosphate => 1-Acyl-sn-glycerol 3-phosphate. Acyl phosphate + sn-Glycerol 3-phosphate <=> 1-Acyl-sn-glycerol 3-phosphate + Orthophosphate (R12241, EC 2.3.1.275). Catalysed by acyl phosphate:glycerol-3-phosphate acyltransferase: plsY (CCAL_1489).
  1,2-Diacyl-sn-glycerol => Phosphatidate. ATP + 1,2-Diacyl-sn-glycerol <=> ADP + Phosphatidate (R02240, EC 2.7.1.107). Catalysed by diacylglycerol kinase (ATP): dgkA (CCAL_0076).
  D-Glyceraldehyde <=> D-Glycerate. D-Glyceraldehyde + NAD+ + H2O <=> D-Glycerate + NADH + H+ (R01752, EC 1.2.1.3). Catalysed by aldehyde dehydrogenase (NAD+): aldB (CCAL_0788).
  D-Glycerate => 2-Phospho-D-glycerate. D-Glycerate + ATP <=> 2-Phospho-D-glycerate + ADP (R08572, EC 2.7.1.165). Catalysed by glycerate 2-kinase: garK (CCAL_1636).
  Acyl-[acyl-carrier protein] => Acyl phosphate. Acyl-[acyl-carrier protein] + Orthophosphate <=> Acyl phosphate + Acyl-carrier protein (R12240, EC 2.3.1.274). Catalysed by phosphate acyltransferase: plsX (CCAL_1483).

This pathway is Glycerolipid metabolism - Campylobacter californiensis.
KEGG pathway ccaq00561
Class: Metabolism > Lipid metabolism
